Organism: Coffea canephora
Source: MapMan bin assignment (PLAZA 5.0)

Genes assigned to this bin (2):
- Cc00_g05310
- Cc02_g05220

MapMan bin: Chromatin organisation > nucleosome remodeling > other chromatin remodeling activities > SSO1653-like group > chromatin remodeling factor (SHPRH)
Identifier: 12.4.8.2.1
Parent bin: Chromatin organisation > nucleosome remodeling > other chromatin remodeling activities > SSO1653-like group
